D-ribose degradation in Paractinoplanes atraurantiacus

Class: Carbohydrate metabolism. Proteins placed by automatic annotation (unreviewed entries).

Sub-pathway: D-ribose 5-phosphate from beta-D-ribopyranose
Step 2 of 2: ribokinase (EC 2.7.1.15). Genes: rbsK (SAMN05421748_101996, A0A285FKC1)
  D-ribose + ATP = D-ribose 5-phosphate + ADP + H(+) [RHEA:13697]
